Organism: Serpentinimonas maccroryi. Proteins placed by automatic annotation (unreviewed entries).

Sub-pathway: (S)-malate from isocitrate
Step 2 of 2: malate synthase (EC 2.3.3.9). Genes: glcB (SMCB_2173, A0A060NPC5)
  glyoxylate + acetyl-CoA + H2O = (S)-malate + CoA + H(+) [RHEA:18181]

Pathway: glyoxylate cycle (carbohydrate metabolism) in Serpentinimonas maccroryi.
